Pathway: Rheumatoid arthritis - Lagenorhynchus albirostris (white-beaked dolphin)
KEGG pathway lalb05323
Organism: Lagenorhynchus albirostris (white-beaked dolphin) (Eukaryotes > Animals > Mammals > Artiodactyla)
Projected from a reference pathway through KEGG orthologs, so not all of it need apply to this organism.
Class: Human Diseases > Immune disease

Rheumatoid arthritis (RA) is a chronic autoimmune joint disease where persistent inflammation affects bone remodeling leading to progressive bone destruction. In RA, abnormal activation of the immune system elevates pro-inflammatory cytokines and chemokines levels, which can promote synovial angiogenesis and leukocyte infiltration. The synovium forms a hyperplastic pannus with infiltrated macrophage-like and fibroblast-like synoviocytes and invades joints by secreting proteinases and inducing osteoclast differentiation.

Interactions and regulation (reference wiring, genes placed by orthology):
* CD80/CD86 activates CD28 and CTLA4.
* ANGPT1 binds TEK.
* ITGAL/ITGB2 binds ICAM1.
* TLR4/132519720 [TLR2] indirectly activates JUN/FOS.
* TNFSF11 activates TNFRSF11A.

Genes:
* CTSL (132522975): cathepsin L [K01365; EC 3.4.22.15]
* 132523789: cathepsin L [K01365; EC 3.4.22.15]
* CTSK (132514396): cathepsin K [K01371; EC 3.4.22.38]
* MMP1 (132525370): matrix metalloproteinase-1 (interstitial collagenase) [K01388; EC 3.4.24.7]
* 132526264: matrix metalloproteinase-3 (stromelysin 1, progelatinase) [K01394; EC 3.4.24.17]
* ATP6V1H (132508030): V-type H+-transporting ATPase subunit H [K02144]
* ATP6V1A (132521200): V-type H+-transporting ATPase subunit A [K02145; EC 7.1.2.2]
* ATP6V0D2 (132508081): V-type H+-transporting ATPase subunit d [K02146]
* ATP6V0D1 (132509130): V-type H+-transporting ATPase subunit d [K02146]
* ATP6V1B2 (132523831): V-type H+-transporting ATPase subunit B [K02147]
* ATP6V1B1 (132531315): V-type H+-transporting ATPase subunit B [K02147]
* ATP6V1C1 (132508035): V-type H+-transporting ATPase subunit C [K02148]
* ATP6V1C2 (132531562): V-type H+-transporting ATPase subunit C [K02148]
* 132512572: V-type H+-transporting ATPase subunit D [K02149]
* ATP6V1D (132515052): V-type H+-transporting ATPase subunit D [K02149]
* ATP6V1E1 (132528590): V-type H+-transporting ATPase subunit E [K02150]
* ATP6V1E2 (132531825): V-type H+-transporting ATPase subunit E [K02150]
* ATP6V1F (132524582): V-type H+-transporting ATPase subunit F [K02151]
* ATP6V1G3 (132515651): V-type H+-transporting ATPase subunit G [K02152]
* ATP6V1G1 (132523410): V-type H+-transporting ATPase subunit G [K02152]
* ATP6V1G2 (132527498): V-type H+-transporting ATPase subunit G [K02152]
* 132509944: V-type proton ATPase subunit e 1-like [K02153]
* 132511923: V-type proton ATPase subunit e 1-like [K02153]
* 132518150: V-type proton ATPase subunit e 1-like [K02153]
* 132529208: V-type proton ATPase subunit e 1-like [K02153]
* ATP6V0A1 (132512078): V-type H+-transporting ATPase subunit a [K02154]
* ATP6V0A4 (132524107): V-type H+-transporting ATPase subunit a [K02154]
* TCIRG1 (132525555): V-type H+-transporting ATPase subunit a [K02154]
* ATP6V0A2 (132532354): V-type H+-transporting ATPase subunit a [K02154]
* ATP6V0C (132504671): V-type H+-transporting ATPase 16kDa proteolipid subunit [K02155]
* TNF (132528203): tumor necrosis factor superfamily, member 2 [K03156]
* ATP6V0B (132516234): V-type H+-transporting ATPase 21kDa proteolipid subunit [K03661]
* 132524653: V-type H+-transporting ATPase 21kDa proteolipid subunit [K03661]
* ATP6AP1 (132513595): V-type H+-transporting ATPase S1 subunit [K03662]
* FOS (132511387): proto-oncogene protein c-fos [K04379]
* IL1A (132531332): interleukin 1 alpha [K04383]
* JUN (132514741): transcription factor AP-1 [K04448]
* IL1B (132531226): interleukin 1 beta [K04519]
* IFNG (132528748): interferon gamma [K04687]
* TEK (132523702): endothelial-specific receptor tyrosine kinase [K05121; EC 2.7.10.1]
* TNFRSF11A (132504241): tumor necrosis factor receptor superfamily member 11A [K05147]
* PTH (132525254): parathyroid hormone [K05261]
* IL6 (132524295): interleukin 6 [K05405]
* CD80 (132521185): CD80 antigen [K05412]
* CD86 (132520577): CD86 antigen [K05413]
* IL11 (132510198): interleukin 11 [K05417]
* IL23A (132529414): interleukin 23 subunit alpha [K05426]
* CSF2 (132518229): granulocyte-macrophage colony-stimulating factor [K05427]
* IL15 (132519206): interleukin 15 [K05433]
* VEGFA (132527905): vascular endothelial growth factor A [K05448]
* CSF1 (132514546): macrophage colony-stimulating factor 1 [K05453]
* ANGPT1 (132507767): angiopoietin 1 [K05465]
* TNFSF11 (132508896): tumor necrosis factor ligand superfamily member 11 [K05473]
* TNFSF13 (132510658): tumor necrosis factor ligand superfamily member 13 [K05475]
* TNFSF13B (132508808): tumor necrosis factor ligand superfamily member 13B [K05476]
* IL18 (132526309): interleukin 18 [K05482]
* IL17A (132528188): interleukin 17A [K05489]
* 132519291: growth-regulated alpha protein-like [K05505]
* 132519790: growth-regulated alpha protein [K05505]
* CXCL6 (132519294): C-X-C motif chemokine 5/6 [K05506]
* ITGAL (132504687): integrin alpha L [K05718]
* ITGB2 (132521382): integrin beta 2 [K06464]
* CD28 (132521689): CD28 antigen [K06470]
* ICAM1 (132517639): intercellular adhesion molecule 1 [K06490]
* CTLA4 (132521688): cytotoxic T-lymphocyte-associated protein 4 [K06538]
* CXCL8 (132519295): interleukin 8 [K10030]
* CXCL12 (132506717): C-X-C motif chemokine 12 [K10031]
* 132519720: toll-like receptor 2 [K10159]
* TLR4 (132523403): toll-like receptor 4 [K10160]
* 132511177: C-C motif chemokine 5 [K12499]
* TGFB1 (132510414): transforming growth factor beta-1 [K13375]
* TGFB2 (132507605): transforming growth factor beta-2 [K13376]
* TGFB3 (132510481): transforming growth factor beta-3 [K13377]
* ACP5 (132518684): tartrate-resistant acid phosphatase type 5 [K14379; EC 3.1.3.2]
* 132510837: C-C motif chemokine 2 [K14624]
* CCL20 (132521618): C-C motif chemokine 20 [K14625]
